Organism: Desulfitobacterium chlororespirans DSM 11544. Proteins placed by automatic annotation (unreviewed entries).

Sub-pathway: IMP from hypoxanthine
Step 1 of 1: hypoxanthine phosphoribosyltransferase (EC 2.4.2.8). Genes: SAMN02745215_01623 (A0A1M7T5X4)
  IMP + diphosphate = hypoxanthine + 5-phospho-alpha-D-ribose 1-diphosphate [RHEA:17973]
  GMP + diphosphate = guanine + 5-phospho-alpha-D-ribose 1-diphosphate [RHEA:25424]

Pathway: IMP biosynthesis via salvage pathway (purine metabolism) in Desulfitobacterium chlororespirans DSM 11544.
